Paraburkholderia_fungorum_MAG_06_testmultiplegenomes (TheMEMOLab/SalmonMicrobialGenomeAtlas_SMGA): Propanoate metabolism
Organism: Paraburkholderia fungorum
4 reactions and 9 genes.

1. Acetoacetyl Coenzyme A:Acetate Coa-Transferase, EC 6.2.1.16
   Acetoacetate + ATP + CoA => Acetoacetyl-CoA + AMP + Diphosphate  (cytosol)
   Genes: Paraburkholderia_fungorum_MAG_06__testmultiplegenomes.RAST.CDS.309 or Paraburkholderia_fungorum_MAG_06__testmultiplegenomes.RAST.CDS.1712 or Paraburkholderia_fungorum_MAG_06__testmultiplegenomes.RAST.CDS.621 or Paraburkholderia_fungorum_MAG_06__testmultiplegenomes.RAST.CDS.1267 or Paraburkholderia_fungorum_MAG_06__testmultiplegenomes.RAST.CDS.1058

2. 2-Methylcitrate Synthase, EC 2.3.3.5
   H2O + Oxaloacetate + Propanoyl-CoA => 2-methylcitrate(3-) + CoA + H+  (cytosol)
   Genes: Paraburkholderia_fungorum_MAG_06__testmultiplegenomes.RAST.CDS.98 or Paraburkholderia_fungorum_MAG_06__testmultiplegenomes.RAST.CDS.2489

3. 2-methylcitrate dehydratase, EC 4.2.1.79
   2-methylcitrate(3-) => (Z)-but-2-ene-1,2,3-tricarboxylate + H2O  (cytosol)
   Genes: Paraburkholderia_fungorum_MAG_06__testmultiplegenomes.RAST.CDS.2487

4. 2-Methylisocitrate Dehydratase, EC 4.2.1.99
   (Z)-but-2-ene-1,2,3-tricarboxylate + H2O <=> (2S,3R)-3-hydroxybutane-1,2,3-tricarboxylate  (cytosol)
   Genes: Paraburkholderia_fungorum_MAG_06__testmultiplegenomes.RAST.CDS.2486

Genes: Paraburkholderia_fungorum_MAG_06__testmultiplegenomes.RAST.CDS.309, Paraburkholderia_fungorum_MAG_06__testmultiplegenomes.RAST.CDS.1712, Paraburkholderia_fungorum_MAG_06__testmultiplegenomes.RAST.CDS.621, Paraburkholderia_fungorum_MAG_06__testmultiplegenomes.RAST.CDS.1267, Paraburkholderia_fungorum_MAG_06__testmultiplegenomes.RAST.CDS.1058, Paraburkholderia_fungorum_MAG_06__testmultiplegenomes.RAST.CDS.2487, Paraburkholderia_fungorum_MAG_06__testmultiplegenomes.RAST.CDS.98, Paraburkholderia_fungorum_MAG_06__testmultiplegenomes.RAST.CDS.2489, Paraburkholderia_fungorum_MAG_06__testmultiplegenomes.RAST.CDS.2486